D-Glutamine and D-glutamate metabolism in unclassified Parabacteroides (metagenomic species pangenome msp_0316)
Subsystem of Gut microbiome atlas model msp_0316, a genome-scale metabolic model of unclassified Parabacteroides (metagenomic species pangenome msp_0316). It holds 4 reactions.
The model file names no subsystems; reactions are grouped by the subsystem or pathway that their identifiers have in BiGG, VMH, KEGG or MetaCyc, so a group may be only a fragment of its pathway.

1. L-Glutamate racemase, EC 5.1.1.3
   L-Glutamate <-> D-Glutamate  (cytosol)

2. UDP-N-acetylmuramoyl-L-alanine:D-glutamate ligase(ADP-forming), EC 6.3.2.9
   ATP + D-Glutamate + UDP-N-acetylmuramoyl-L-alanine -> ADP + Phosphate + H+ + UDP-N-acetylmuramoyl-L-alanyl-D-glutamate  (cytosol)

3. D-Glutamine amidohydrolase, EC 3.5.1.2, 3.5.1.35, 3.5.1.38
   H2O + D-Glutamine -> NH3 + D-Glutamate  (cytosol)

4. UDP-N-acetylmuramate:L-alanine ligase (ADP-forming), EC 6.3.2.8
   ATP + L-Alanine + UDP-MurNAc -> ADP + Phosphate + H+ + UDP-N-acetylmuramoyl-L-alanine  (cytosol)